A KEGG organism pathway
Organism: Tenacibaculum retecalamus (Prokaryotes > Bacteria > Bacteroidota > Tenacibaculum)
Projected from a reference pathway through KEGG orthologs, so not all of it need apply to this organism.
Only part of this genome's gene assignments is listed here.

## Genes
  dnaB (PG912_08045): replicative DNA helicase [K02314; EC 5.6.2.3]
  dnaG (PG912_02580): DNA primase [K02316; EC 2.7.7.101]
  polA (PG912_00685): DNA polymerase I [K02335; EC 2.7.7.7]
  dnaE (PG912_11825): DNA polymerase III subunit alpha [K02337; EC 2.7.7.7]
  dnaN (PG912_04625): DNA polymerase III subunit beta [K02338; EC 2.7.7.7]
  holA (PG912_09745): DNA polymerase III subunit delta [K02340; EC 2.7.7.7]
  PG912_13170: DNA polymerase III subunit delta' [K02341; EC 2.7.7.7]
  PG912_05020: 3'-5' exonuclease [K02342; EC 2.7.7.7]
  PG912_07900: exonuclease domain-containing protein [K02342; EC 2.7.7.7]
  dnaX (PG912_06500): DNA polymerase III subunit gamma/tau [K02343; EC 2.7.7.7]
  ssb (PG912_00425): single-strand DNA-binding protein [K03111]
  ssb (PG912_01125): single-strand DNA-binding protein [K03111]
  PG912_11795: ribonuclease HII [K03470; EC 3.1.26.4]

This pathway is DNA replication - Tenacibaculum retecalamus.
KEGG pathway trt03030
Class: Genetic Information Processing > Replication and repair

A complex network of interacting proteins and enzymes is required for DNA replication. Generally, DNA replication follows a multistep enzymatic pathway. At the DNA replication fork, a DNA helicase (DnaB or MCM complex) precedes the DNA synthetic machinery and unwinds the duplex parental DNA in cooperation with the SSB or RPA. On the leading strand, replication occurs continuously in a 5 to 3 direction, whereas on the lagging strand, DNA replication occurs discontinuously by synthesis and joining of short Okazaki fragments. In prokaryotes, the leading strand replication apparatus consists of a DNA polymerase (pol III core), a sliding clamp (beta), and a clamp loader (gamma delta complex). The DNA primase (DnaG) is needed to form RNA primers. Normally, during replication of the lagging-strand DNA template, an RNA primer is removed either by an RNase H or by the 5 to 3 exonuclease activity of DNA pol I, and the DNA ligase joins the Okazaki fragments. In eukaryotes, three DNA polymerases (alpha, delta, and epsilon) have been identified. DNA primase forms a permanent complex with DNA polymerase alpha. PCNA and RFC function as a clamp and a clamp loader. FEN 1 and RNase H1 remove the RNA from the Okazaki fragments and DNA ligase I joins the DNA.
